A KEGG organism pathway
Organism: Thermus aquaticus (Prokaryotes > Bacteria > Deinococcota > Thermus)
Genes are placed on KEGG's reference pathway by orthology. The organism may not use every step.

Reaction sequence 1
(1) Phosphoenolpyruvate + CO2 => Oxaloacetate. Orthophosphate + Oxaloacetate <=> H2O + Phosphoenolpyruvate + CO2 (R00345, EC 4.1.1.31). Catalysed by phosphoenolpyruvate carboxylase: TO73_1126.
(2) Oxaloacetate => (S)-Malate. (S)-Malate + NAD+ <=> Oxaloacetate + NADH + H+ (R00342, EC 1.1.1.37). Catalysed by malate dehydrogenase: TO73_1768.

Reaction sequence 2 (genes listed for only part of it)
(1) CO2 + D-Ribulose 1,5-bisphosphate => 3-Phospho-D-glycerate. Reaction R00024. No gene is listed for this step.
(2) 3-Phospho-D-glycerate => 3-Phospho-D-glyceroyl phosphate. ATP + 3-Phospho-D-glycerate <=> ADP + 3-Phospho-D-glyceroyl phosphate (R01512, EC 2.7.2.3). Catalysed by phosphoglycerate kinase: TO73_1100.
(3) 3-Phospho-D-glyceroyl phosphate => D-Glyceraldehyde 3-phosphate. D-Glyceraldehyde 3-phosphate + Orthophosphate + NAD+ <=> 3-Phospho-D-glyceroyl phosphate + NADH + H+ (R01061, EC 1.2.1.12). Catalysed by glyceraldehyde 3-phosphate dehydrogenase (phosphorylating): TO73_1101.
(4) D-Glyceraldehyde 3-phosphate <=> Glycerone phosphate (R01015, EC 5.3.1.1). Catalysed by triosephosphate isomerase (TIM): TO73_1098.
(5) D-Glyceraldehyde 3-phosphate + Glycerone phosphate => D-Fructose 1,6-bisphosphate. D-Fructose 1,6-bisphosphate <=> Glycerone phosphate + D-Glyceraldehyde 3-phosphate (R01068, EC 4.1.2.13). Catalysed by fructose-bisphosphate aldolase, class II: TO73_0224.
(6) D-Fructose 1,6-bisphosphate => D-Fructose 6-phosphate. D-Fructose 1,6-bisphosphate + H2O <=> D-Fructose 6-phosphate + Orthophosphate (R00762, EC 3.1.3.11). Catalysed by fructose-1,6-bisphosphatase II: TO73_1524.
(7) D-Fructose 6-phosphate + D-Glyceraldehyde 3-phosphate <=> D-Erythrose 4-phosphate + D-Xylulose 5-phosphate (R01067, EC 2.2.1.1). Catalysed by transketolase: TO73_1893.
(8) D-Erythrose 4-phosphate + Glycerone phosphate => Sedoheptulose 1,7-bisphosphate. Sedoheptulose 1,7-bisphosphate <=> Glycerone phosphate + D-Erythrose 4-phosphate (R01829, EC 4.1.2.13). Catalysed by fructose-bisphosphate aldolase, class II: TO73_0224.
(9) From the product of step 7: D-Erythrose 4-phosphate + D-Fructose 6-phosphate => Sedoheptulose 7-phosphate + D-Glyceraldehyde 3-phosphate. Sedoheptulose 7-phosphate + D-Glyceraldehyde 3-phosphate <=> D-Erythrose 4-phosphate + D-Fructose 6-phosphate (R08575, EC 2.2.1.2). Catalysed by transaldolase: TO73_1653.
(10) From the product of step 8: Sedoheptulose 1,7-bisphosphate => Sedoheptulose 7-phosphate. Reaction R01845. No gene is listed for this step.
(11) Sedoheptulose 7-phosphate + D-Glyceraldehyde 3-phosphate <=> D-Ribose 5-phosphate + D-Xylulose 5-phosphate (R01641, EC 2.2.1.1). Catalysed by transketolase: TO73_1893.
(12) D-Ribose 5-phosphate <=> D-Ribulose 5-phosphate (R01056, EC 5.3.1.6). Catalysed by ribose 5-phosphate isomerase A: TO73_1732.
(13) From the product of step 11: D-Xylulose 5-phosphate => D-Ribulose 5-phosphate. D-Ribulose 5-phosphate <=> D-Xylulose 5-phosphate (R01529, EC 5.1.3.1). Catalysed by ribulose-phosphate 3-epimerase: TO73_1891.
(14) D-Ribulose 5-phosphate => D-Ribulose 1,5-bisphosphate. Reaction R01523. No gene is listed for this step.

Further reactions
Pyruvate => Phosphoenolpyruvate. ATP + Pyruvate + Orthophosphate <=> AMP + Phosphoenolpyruvate + Diphosphate (R00206, EC 2.7.9.1). Catalysed by pyruvate, orthophosphate dikinase: TO73_2403.
Oxaloacetate => Phosphoenolpyruvate. ATP + Oxaloacetate <=> ADP + Phosphoenolpyruvate + CO2 (R00341, EC 4.1.1.49). Catalysed by phosphoenolpyruvate carboxykinase (ATP): TO73_2239.

Name of this pathway: Carbon fixation in photosynthetic organisms - Thermus aquaticus
KEGG pathway taq00710
Class: Metabolism > Energy metabolism

Modules complete in this genome
CAM (Crassulacean acid metabolism), dark (M00168)
